Vancomycin resistance - Pseudarthrobacter psychrotolerans
KEGG pathway psey01502
Organism: Pseudarthrobacter psychrotolerans (Prokaryotes > Bacteria > Actinomycetota > Pseudarthrobacter)
Genes are placed on KEGG's reference pathway by orthology. The organism may not use every step.
Class: Human Diseases > Drug resistance: antimicrobial

Vancomycin (VCM) is a glycopeptide antibiotic agent that inhibits the synthesis of peptidolgycan in the production of bacterial cell walls. It is active in most Gram-positive bacteria and acts by binding to the D-Ala-D-Ala C-terminus of pentapeptide, thus blocking the addition of subunits to the peptidoglycan backbone. The resistance to VCM was first described among enterococci in the late 1980s in Europe. Subsequently, vancomycin-resistant enteococci (VRE) have been observed in many countries. The genes encoding resistance are carried on plasmids that can tranfer themselves from cell to cell and on tranponsons that can jump from plamids to the chromosome. Up to now, at least six resistance operon types are characterized, namely VanA, VanB, VanC, VanD, VanE and VanG. The VanA and VanB operons are detected on plasmids or in the chromosome, whereas the rest are found in the chromosome. In addition, Streptomyces, which is non-pathogenic, non-glycopeptide-producing actinomycete, also shows high-level resistance to VCM. In Streptomyces, novel genes (vanK and vanJ) are characterized with no counterparts found in the resistance clusters of pathogenic bacteria. The expression of vancomycin resistance pathway is induced by the VanS-VanR two component system, and D-Ala-D-Lac or D-Ala-D-Ser dipsipeptides are formed in place of D-Ala-D-Ala dipeptide. Thus, VCM cannot bind to pentadepsipeptide[D-Lac] or pentadepsipeptide[D-Ser]. The D-Ala-D-Lac variation shows high levels of resistance to VCM, especially in VanA type, wheras the D-Ala-D-Ser variation shows low levels of resistance. The modified pepidoglycan can interact with cross-linking enzymes (PBPs), thus cell wall is successfully formed.

Genes:
* GU243_06565: D-alanine--D-alanine ligase [K01921; EC 6.3.2.4]
* alr (GU243_09190): alanine racemase [K01775; EC 5.1.1.1]
* murF (GU243_02240): UDP-N-acetylmuramoyl-tripeptide--D-alanyl-D-alanine ligase [K01929; EC 6.3.2.10]
* murG (GU243_02260): undecaprenyldiphospho-muramoylpentapeptide beta-N-acetylglucosaminyltransferase [K02563; EC 2.4.1.227]
* GU243_09290: D-alanyl-D-alanine carboxypeptidase family protein [K07260; EC 3.4.17.14]
* GU243_00470: endonuclease [K18353]
